Organism: Desulfosarcina widdelii. Proteins placed by automatic annotation (unreviewed entries).

Sub-pathway: cob(II)yrinate a,c-diamide from sirohydrochlorin (anaerobic route)
Step 6 of 10: cobalt-precorrin-5B (C(1))-methyltransferase (EC 2.1.1.195). Genes: cbiD (DSCW_34000, A0A5K7Z7Z9)
  Co-precorrin-5B + S-adenosyl-L-methionine = Co-precorrin-6A + S-adenosyl-L-homocysteine [RHEA:26285]
Step 10 of 10: cobyrinate a,c-diamide synthase (glutamine-hydrolyzing) (EC 6.3.5.11). Genes: cobB_2 (DSCW_41430, A0A5K7Z4N4), cbiA (DSCW_33980, A0A5K7Z8F9)
  cob(II)yrinate + 2 L-glutamine + 2 ATP + 2 H2O = cob(II)yrinate a,c diamide + 2 L-glutamate + 2 ADP + 2 phosphate + 2 H(+) [RHEA:26289]

Sub-pathway: adenosylcobalamin from cob(II)yrinate a,c-diamide
Step 2 of 7: corrinoid adenosyltransferase (EC 2.5.1.17). Genes: DSCW_15820 (A0A5K7Z0E9), cobO (DSCW_18920, A0A5K7Z196)
  2 cob(II)yrinate a,c diamide + reduced [electron-transfer flavoprotein] + 2 ATP = 2 adenosylcob(III)yrinate a,c-diamide + 2 triphosphate + oxidized [electron-transfer flavoprotein] + 3 H(+) [RHEA:11528]
  2 cob(II)alamin + reduced [electron-transfer flavoprotein] + 2 ATP = 2 adenosylcob(III)alamin + 2 triphosphate + oxidized [electron-transfer flavoprotein] + 3 H(+) [RHEA:28671]
Step 2 of 7: corrinoid adenosyltransferase (EC 2.5.1.17). Genes: yvqK (DSCW_28720, A0A5K7Z400)
  2 cob(II)alamin + reduced [electron-transfer flavoprotein] + 2 ATP = 2 adenosylcob(III)alamin + 2 triphosphate + oxidized [electron-transfer flavoprotein] + 3 H(+) [RHEA:28671]
  2 cob(II)yrinate a,c diamide + reduced [electron-transfer flavoprotein] + 2 ATP = 2 adenosylcob(III)yrinate a,c-diamide + 2 triphosphate + oxidized [electron-transfer flavoprotein] + 3 H(+) [RHEA:11528]
Step 5 of 7: adenosylcobinamide-phosphate guanylyltransferase (EC 2.7.7.62); adenosylcobinamide kinase (EC 2.7.1.156). Genes: cobU (DSCW_18940, A0A5K7ZE04)
  adenosylcob(III)inamide phosphate + GTP + H(+) = adenosylcob(III)inamide-GDP + diphosphate [RHEA:22712]
  adenosylcob(III)inamide + ATP = adenosylcob(III)inamide phosphate + ADP + H(+) [RHEA:15769]
  adenosylcob(III)inamide + GTP = adenosylcob(III)inamide phosphate + GDP + H(+) [RHEA:15765]
Step 7 of 7: adenosylcobinamide-GDP ribazoletransferase (EC 2.7.8.26). Genes: cobS (DSCW_18950, A0A5K7Z0P8)
  alpha-ribazole 5'-phosphate + adenosylcob(III)inamide-GDP = adenosylcob(III)alamin 5'-phosphate + GMP + H(+) [RHEA:23560]
  alpha-ribazole + adenosylcob(III)inamide-GDP = adenosylcob(III)alamin + GMP + H(+) [RHEA:16049]

Not placed at a step:
Other members. Genes: cobQ (DSCW_18930, A0A5K7YYL8), cobD_2 (DSCW_18970, A0A5K7Z1E4), cbiC (DSCW_33990, A0A5K7Z1X4), DSCW_34020 (A0A5K7Z5K1), cobI (DSCW_33960, A0A5K7Z6Y4), cbiET (DSCW_34010, A0A5K7ZBZ8), DSCW_34040 (A0A5K7ZIU5)

Pathway: adenosylcobalamin biosynthesis (cofactor biosynthesis) in Desulfosarcina widdelii.
